A KEGG organism pathway
Organism: Corynebacterium phocae (Prokaryotes > Bacteria > Actinomycetota > Corynebacterium)
Derived from the reference map by orthology, which does not show that the pathway is active here.

Reaction sequence 1
1. Acetyl-[acyl-carrier protein] + Malonyl-[acyl-carrier protein] => Acetoacetyl-[acp]. Acetyl-[acyl-carrier protein] + Malonyl-[acyl-carrier protein] <=> Acetoacetyl-[acp] + CO2 + Acyl-carrier protein (R04355, EC 2.3.1.-). Catalysed by fatty acid synthase, bacteria type: CPHO_01550, CPHO_02950.
2. Acetoacetyl-[acp] <=> (3R)-3-Hydroxybutanoyl-[acyl-carrier protein]. (3R)-3-Hydroxybutanoyl-[acyl-carrier protein] + NADP+ <=> Acetoacetyl-[acp] + NADPH + H+ (R04533, EC 1.1.1.100, 2.3.1.-). Catalysed by 3-oxoacyl-[acyl-carrier protein] reductase: fabG (CPHO_00410); fatty acid synthase, bacteria type: CPHO_01550, CPHO_02950.
3. (3R)-3-Hydroxybutanoyl-[acyl-carrier protein] <=> But-2-enoyl-[acyl-carrier protein]. (3R)-3-Hydroxybutanoyl-[acyl-carrier protein] <=> But-2-enoyl-[acyl-carrier protein] + H2O (R04428, EC 2.3.1.-). Catalysed by fatty acid synthase, bacteria type: CPHO_01550, CPHO_02950.
4. But-2-enoyl-[acyl-carrier protein] <=> Butyryl-[acp]. Butyryl-[acp] + NAD+ <=> But-2-enoyl-[acyl-carrier protein] + NADH + H+ (R04429, EC 2.3.1.-). Catalysed by fatty acid synthase, bacteria type: CPHO_01550, CPHO_02950.
5. Butyryl-[acp] + Malonyl-[acyl-carrier protein] => 3-Oxohexanoyl-[acp]. Butyryl-[acp] + Malonyl-[acyl-carrier protein] <=> 3-Oxohexanoyl-[acp] + CO2 + Acyl-carrier protein (R04952, EC 2.3.1.-). Catalysed by fatty acid synthase, bacteria type: CPHO_01550, CPHO_02950.
6. 3-Oxohexanoyl-[acp] <=> (3R)-3-Hydroxyhexanoyl-[acyl-carrier protein]. (3R)-3-Hydroxyhexanoyl-[acyl-carrier protein] + NADP+ <=> 3-Oxohexanoyl-[acp] + NADPH + H+ (R04953, EC 1.1.1.100, 2.3.1.-). Catalysed by 3-oxoacyl-[acyl-carrier protein] reductase: fabG; fatty acid synthase, bacteria type: CPHO_01550, CPHO_02950.
7. (3R)-3-Hydroxyhexanoyl-[acyl-carrier protein] <=> trans-Hex-2-enoyl-[acp]. (3R)-3-Hydroxyhexanoyl-[acyl-carrier protein] <=> trans-Hex-2-enoyl-[acp] + H2O (R04954, EC 2.3.1.-). Catalysed by fatty acid synthase, bacteria type: CPHO_01550, CPHO_02950.
8. trans-Hex-2-enoyl-[acp] <=> Hexanoyl-[acp]. Hexanoyl-[acp] + NAD+ <=> trans-Hex-2-enoyl-[acp] + NADH + H+ (R04955, EC 2.3.1.-). Catalysed by fatty acid synthase, bacteria type: CPHO_01550, CPHO_02950.
9. Hexanoyl-[acp] + Malonyl-[acyl-carrier protein] => 3-Oxooctanoyl-[acp]. Hexanoyl-[acp] + Malonyl-[acyl-carrier protein] <=> 3-Oxooctanoyl-[acp] + CO2 + Acyl-carrier protein (R04957, EC 2.3.1.-). Catalysed by fatty acid synthase, bacteria type: CPHO_01550, CPHO_02950.
10. 3-Oxooctanoyl-[acp] <=> (3R)-3-Hydroxyoctanoyl-[acyl-carrier protein]. (3R)-3-Hydroxyoctanoyl-[acyl-carrier protein] + NADP+ <=> 3-Oxooctanoyl-[acp] + NADPH + H+ (R04536, EC 1.1.1.100, 2.3.1.-). Catalysed by 3-oxoacyl-[acyl-carrier protein] reductase: fabG; fatty acid synthase, bacteria type: CPHO_01550, CPHO_02950.
11. (3R)-3-Hydroxyoctanoyl-[acyl-carrier protein] <=> trans-Oct-2-enoyl-[acp]. (3R)-3-Hydroxyoctanoyl-[acyl-carrier protein] <=> trans-Oct-2-enoyl-[acp] + H2O (R04537, EC 2.3.1.-). Catalysed by fatty acid synthase, bacteria type: CPHO_01550, CPHO_02950.
12. trans-Oct-2-enoyl-[acp] <=> Octanoyl-[acp]. Octanoyl-[acp] + NAD+ <=> trans-Oct-2-enoyl-[acp] + NADH + H+ (R04958, EC 2.3.1.-). Catalysed by fatty acid synthase, bacteria type: CPHO_01550, CPHO_02950.
13. Octanoyl-[acp] + Malonyl-[acyl-carrier protein] => 3-Oxodecanoyl-[acp]. Octanoyl-[acp] + Malonyl-[acyl-carrier protein] <=> 3-Oxodecanoyl-[acp] + CO2 + Acyl-carrier protein (R04960, EC 2.3.1.-). Catalysed by fatty acid synthase, bacteria type: CPHO_01550, CPHO_02950.
14. 3-Oxodecanoyl-[acp] <=> (3R)-3-Hydroxydecanoyl-[acyl-carrier protein]. (3R)-3-Hydroxydecanoyl-[acyl-carrier protein] + NADP+ <=> 3-Oxodecanoyl-[acp] + NADPH (R04534, EC 1.1.1.100, 2.3.1.-). Catalysed by 3-oxoacyl-[acyl-carrier protein] reductase: fabG; fatty acid synthase, bacteria type: CPHO_01550, CPHO_02950.
15. (3R)-3-Hydroxydecanoyl-[acyl-carrier protein] <=> trans-Dec-2-enoyl-[acp]. (3R)-3-Hydroxydecanoyl-[acyl-carrier protein] <=> trans-Dec-2-enoyl-[acp] + H2O (R04535, EC 2.3.1.-). Catalysed by fatty acid synthase, bacteria type: CPHO_01550, CPHO_02950.
16. trans-Dec-2-enoyl-[acp] <=> Decanoyl-[acp]. Decanoyl-[acp] + NAD+ <=> trans-Dec-2-enoyl-[acp] + NADH + H+ (R04961, EC 2.3.1.-). Catalysed by fatty acid synthase, bacteria type: CPHO_01550, CPHO_02950.
17. Decanoyl-[acp] + Malonyl-[acyl-carrier protein] => 3-Oxododecanoyl-[acp]. Decanoyl-[acp] + Malonyl-[acyl-carrier protein] <=> 3-Oxododecanoyl-[acp] + CO2 + Acyl-carrier protein (R04963, EC 2.3.1.-). Catalysed by fatty acid synthase, bacteria type: CPHO_01550, CPHO_02950.
18. 3-Oxododecanoyl-[acp] <=> (3R)-3-Hydroxydodecanoyl-[acyl-carrier protein]. (3R)-3-Hydroxydodecanoyl-[acyl-carrier protein] + NADP+ <=> 3-Oxododecanoyl-[acp] + NADPH + H+ (R04964, EC 1.1.1.100, 2.3.1.-). Catalysed by 3-oxoacyl-[acyl-carrier protein] reductase: fabG; fatty acid synthase, bacteria type: CPHO_01550, CPHO_02950.
19. (3R)-3-Hydroxydodecanoyl-[acyl-carrier protein] <=> trans-Dodec-2-enoyl-[acp]. (3R)-3-Hydroxydodecanoyl-[acyl-carrier protein] <=> trans-Dodec-2-enoyl-[acp] + H2O (R04965, EC 2.3.1.-). Catalysed by fatty acid synthase, bacteria type: CPHO_01550, CPHO_02950.
20. trans-Dodec-2-enoyl-[acp] <=> Dodecanoyl-[acyl-carrier protein]. Dodecanoyl-[acyl-carrier protein] + NAD+ <=> trans-Dodec-2-enoyl-[acp] + NADH + H+ (R04724, EC 2.3.1.-). Catalysed by fatty acid synthase, bacteria type: CPHO_01550, CPHO_02950.
21. Dodecanoyl-[acyl-carrier protein] + Malonyl-[acyl-carrier protein] => 3-Oxotetradecanoyl-[acp]. Dodecanoyl-[acyl-carrier protein] + Malonyl-[acyl-carrier protein] <=> 3-Oxotetradecanoyl-[acp] + CO2 + Acyl-carrier protein (R04726, EC 2.3.1.-). Catalysed by fatty acid synthase, bacteria type: CPHO_01550, CPHO_02950.
22. 3-Oxotetradecanoyl-[acp] <=> (3R)-3-Hydroxytetradecanoyl-[acyl-carrier protein]. (3R)-3-Hydroxytetradecanoyl-[acyl-carrier protein] + NADP+ <=> 3-Oxotetradecanoyl-[acp] + NADPH + H+ (R04566, EC 1.1.1.100, 2.3.1.-). Catalysed by 3-oxoacyl-[acyl-carrier protein] reductase: fabG; fatty acid synthase, bacteria type: CPHO_01550, CPHO_02950.
23. (3R)-3-Hydroxytetradecanoyl-[acyl-carrier protein] <=> trans-Tetradec-2-enoyl-[acp]. (3R)-3-Hydroxytetradecanoyl-[acyl-carrier protein] <=> trans-Tetradec-2-enoyl-[acp] + H2O (R04568, EC 2.3.1.-). Catalysed by fatty acid synthase, bacteria type: CPHO_01550, CPHO_02950.
24. trans-Tetradec-2-enoyl-[acp] <=> Tetradecanoyl-[acp]. Tetradecanoyl-[acp] + NAD+ <=> trans-Tetradec-2-enoyl-[acp] + NADH + H+ (R04966, EC 2.3.1.-). Catalysed by fatty acid synthase, bacteria type: CPHO_01550, CPHO_02950.
25. Tetradecanoyl-[acp] + Malonyl-[acyl-carrier protein] => 3-Oxohexadecanoyl-[acp]. Tetradecanoyl-[acp] + Malonyl-[acyl-carrier protein] <=> 3-Oxohexadecanoyl-[acp] + CO2 + Acyl-carrier protein (R04968, EC 2.3.1.-). Catalysed by fatty acid synthase, bacteria type: CPHO_01550, CPHO_02950.
26. 3-Oxohexadecanoyl-[acp] <=> (3R)-3-Hydroxypalmitoyl-[acyl-carrier protein]. (3R)-3-Hydroxypalmitoyl-[acyl-carrier protein] + NADP+ <=> 3-Oxohexadecanoyl-[acp] + NADPH + H+ (R04543, EC 1.1.1.100, 2.3.1.-). Catalysed by 3-oxoacyl-[acyl-carrier protein] reductase: fabG; fatty acid synthase, bacteria type: CPHO_01550, CPHO_02950.
27. (3R)-3-Hydroxypalmitoyl-[acyl-carrier protein] <=> trans-Hexadec-2-enoyl-[acp]. (3R)-3-Hydroxypalmitoyl-[acyl-carrier protein] <=> trans-Hexadec-2-enoyl-[acp] + H2O (R04544, EC 2.3.1.-). Catalysed by fatty acid synthase, bacteria type: CPHO_01550, CPHO_02950.
28. trans-Hexadec-2-enoyl-[acp] <=> Hexadecanoyl-[acp]. Hexadecanoyl-[acp] + NAD+ <=> trans-Hexadec-2-enoyl-[acp] + NADH + H+ (R04969, EC 2.3.1.-). Catalysed by fatty acid synthase, bacteria type: CPHO_01550, CPHO_02950.

Reaction sequence 2
1. Acetyl-CoA <=> Malonyl-CoA. ATP + Acetyl-CoA + HCO3- <=> ADP + Orthophosphate + Malonyl-CoA (R00742, EC 6.4.1.2). Catalysed by acetyl-CoA/propionyl-CoA/long-chain acyl-CoA carboxylase, biotin carboxylase, biotin carboxyl carrier protein: CPHO_09795.
2. Malonyl-CoA => Malonyl-[acyl-carrier protein]. Malonyl-CoA + Acyl-carrier protein <=> CoA + Malonyl-[acyl-carrier protein] (R01626, EC 2.3.1.-). Catalysed by fatty acid synthase, bacteria type: CPHO_01550, CPHO_02950.
3. From the substrate of step 1: Acetyl-CoA => Acetyl-[acyl-carrier protein]. Acetyl-CoA + Acyl-carrier protein <=> CoA + Acetyl-[acyl-carrier protein] (R01624, EC 2.3.1.-). Catalysed by fatty acid synthase, bacteria type: CPHO_01550, CPHO_02950.
4. Acetyl-[acyl-carrier protein] + Malonyl-[acyl-carrier protein] => Acetoacetyl-[acp]. Reaction R04355 (CPHO_01550, CPHO_02950), as in step 1 of reaction sequence 1.

Further reactions
- Hexadecanoic acid => Palmitoyl-CoA. ATP + Hexadecanoic acid + CoA <=> AMP + Palmitoyl-CoA + Diphosphate (R01280, EC 6.2.1.3). Catalysed by long-chain-fatty-acid---CoA ligase: CPHO_01570, CPHO_01575, CPHO_01580, CPHO_03470.
- 3-Oxoacyl-[acyl-carrier protein] <=> (3R)-3-Hydroxyacyl-[acyl-carrier protein]. (3R)-3-Hydroxyacyl-[acyl-carrier protein] + NADP+ <=> 3-Oxoacyl-[acyl-carrier protein] + NADPH + H+ (R02767, EC 1.1.1.100). Catalysed by 3-oxoacyl-[acyl-carrier protein] reductase: fabG.
- Hexadecanoyl-[acp] + Malonyl-[acyl-carrier protein] => 3-Oxostearoyl-[acp]. Hexadecanoyl-[acp] + Malonyl-[acyl-carrier protein] <=> 3-Oxostearoyl-[acp] + Acyl-carrier protein + CO2 (R07762, EC 2.3.1.-). Catalysed by fatty acid synthase, bacteria type: CPHO_01550, CPHO_02950.
- 3-Oxostearoyl-[acp] <=> (3R)-3-Hydroxyoctadecanoyl-[acyl-carrier protein]. 3-Oxostearoyl-[acp] + NADPH + H+ <=> (3R)-3-Hydroxyoctadecanoyl-[acyl-carrier protein] + NADP+ (R07763, EC 1.1.1.100, 2.3.1.-). Catalysed by 3-oxoacyl-[acyl-carrier protein] reductase: fabG; fatty acid synthase, bacteria type: CPHO_01550, CPHO_02950.
- (3R)-3-Hydroxyoctadecanoyl-[acyl-carrier protein] <=> (2E)-Octadecenoyl-[acp]. (3R)-3-Hydroxyoctadecanoyl-[acyl-carrier protein] <=> (2E)-Octadecenoyl-[acp] + H2O (R07764, EC 2.3.1.-). Catalysed by fatty acid synthase, bacteria type: CPHO_01550, CPHO_02950.
- (2E)-Octadecenoyl-[acp] <=> Octadecanoyl-[acyl-carrier protein]. (2E)-Octadecenoyl-[acp] + NADH + H+ <=> Octadecanoyl-[acyl-carrier protein] + NAD+ (R07765, EC 2.3.1.-). Catalysed by fatty acid synthase, bacteria type: CPHO_01550, CPHO_02950.
- Hexadecanoyl-[acp] => Palmitoyl-CoA. Hexadecanoyl-[acp] + CoA <=> Palmitoyl-CoA + Acyl-carrier protein (R10700, EC 2.3.1.-). Catalysed by fatty acid synthase, bacteria type: CPHO_01550, CPHO_02950.
- Long-chain fatty acid => Long-chain acyl-CoA. ATP + Long-chain fatty acid + CoA <=> AMP + Diphosphate + Long-chain acyl-CoA (R00390, EC 6.2.1.3). Catalysed by long-chain-fatty-acid---CoA ligase: CPHO_01570, CPHO_01575, CPHO_01580, CPHO_03470.
- Malonyl-CoA + Acetyl-CoA => Long-chain acyl-CoA. Acetyl-CoA + n Malonyl-CoA + n NADPH + n NADH + 2n H+ <=> Long-chain acyl-CoA + n CoA + n CO2 + n NADP+ + n NAD+ + n H2O (R12328, EC 2.3.1.-). Catalysed by fatty acid synthase, bacteria type: CPHO_01550, CPHO_02950.

Other genes on the map
- CPHO_03755: hypothetical protein [K02078]

The pathway described above: Fatty acid biosynthesis - Corynebacterium phocae
KEGG pathway cpho00061
Class: Metabolism > Lipid metabolism

Modules complete in this genome
- beta-Oxidation, acyl-CoA synthesis (M00086)
- Fatty acid biosynthesis, elongation (M00083)
